TRNA-queuosine biosynthesis in Terribacillus aidingensis

Class: tRNA modification. Proteins placed by automatic annotation (unreviewed entries).

Member: preQ1 synthase (EC 1.7.1.13). Genes: queF (SAMN05421503_0527, A0A285N3S4)
  7-aminomethyl-7-carbaguanine + 2 NADP(+) = 7-cyano-7-carbaguanine + 2 NADPH + 3 H(+) [RHEA:13409]
Member: tRNA-guanosine(34) preQ1 transglycosylase (EC 2.4.2.29). Genes: tgt (SAMN05421503_2000, A0A285NQQ8)
  7-aminomethyl-7-carbaguanine + guanosine(34) in tRNA = 7-aminomethyl-7-carbaguanosine(34) in tRNA + guanine [RHEA:24104]
Member: S-adenosylmethionine:tRNA ribosyltransferase-isomerase (EC 2.4.99.17). Genes: queA (SAMN05421503_2001, A0A285NTR6)
  7-aminomethyl-7-carbaguanosine(34) in tRNA + S-adenosyl-L-methionine = epoxyqueuosine(34) in tRNA + adenine + L-methionine + 2 H(+) [RHEA:32155]
